L-cysteine biosynthesis in Salisediminibacterium halotolerans

Class: Amino-acid biosynthesis. Proteins placed by automatic annotation (unreviewed entries).

Sub-pathway: L-cysteine from L-serine
Step 1 of 2: serine O-acetyltransferase (EC 2.3.1.30). Genes: SAMN05444126_11576 (A0A1H9URG5)
  L-serine + acetyl-CoA = O-acetyl-L-serine + CoA [RHEA:24560]
Step 2 of 2: cysteine synthase (EC 2.5.1.47). Genes: SAMN05444126_11659 (A0A1H9UXN2), SAMN05444126_12342 (A0A1H9VSL2)
  O-acetyl-L-serine + hydrogen sulfide = L-cysteine + acetate [RHEA:14829]
